Regulon: LOC105179524 targets
Species: Sesamum indicum
Database: PlantRegMap
Product: aspartate/glutamate/uridylate kinase family protein
Method: promoter scan with the factor's binding motif, no further support

Genes with the motif in their promoter (252):
LOC105155327, LOC105155358, LOC105155583, LOC105155610, LOC105155637, LOC105155782, LOC105156079, LOC105156134, LOC105156163, LOC105156494, LOC105156565, LOC105156757, LOC105156765, LOC105156777, LOC105156811, LOC105156812, LOC105156911, LOC105156942, LOC105156971, LOC105157045, LOC105157155, LOC105157193, LOC105157217, LOC105157268, LOC105157299,
LOC105157328, LOC105157770, LOC105157805, LOC105157852, LOC105157857, LOC105157922, LOC105157997, LOC105158087, LOC105158119, LOC105158333, LOC105158365, LOC105158367, LOC105158433, LOC105158439, LOC105158621, LOC105158631, LOC105158635, LOC105158711, LOC105158852, LOC105158902, LOC105158941, LOC105159040, LOC105159045, LOC105159228, LOC105159296,
LOC105159306, LOC105159353, LOC105159523, LOC105159589, LOC105159629, LOC105159679, LOC105159709, LOC105159989, LOC105160225, LOC105160358, LOC105160749, LOC105160948, LOC105161057, LOC105161104, LOC105161333, LOC105161359, LOC105161707, LOC105161928, LOC105161945, LOC105162042, LOC105162111, LOC105162175, LOC105162193, LOC105162375, LOC105162390,
LOC105162423, LOC105162935, LOC105162992, LOC105163041, LOC105163382, LOC105163516, LOC105163635, LOC105163685, LOC105163742, LOC105163859, LOC105163902, LOC105163904, LOC105163999, LOC105164067, LOC105164370, LOC105164377, LOC105164379, LOC105164471, LOC105164629, LOC105164658, LOC105164693, LOC105164715, LOC105164725, LOC105165015, LOC105165130,
LOC105165149, LOC105165298, LOC105165387, LOC105165431, LOC105165493, LOC105165511, LOC105165747, LOC105165773, LOC105166062, LOC105166095, LOC105166347, LOC105166410, LOC105166426, LOC105166487, LOC105167021, LOC105167214, LOC105167230, LOC105167640, LOC105167641, LOC105167872, LOC105167949, LOC105168034, LOC105168300, LOC105168321, LOC105168326,
LOC105168329, LOC105168354, LOC105168577, LOC105168710, LOC105168717, LOC105168900, LOC105168902, LOC105168947, LOC105168966, LOC105168992, LOC105169506, LOC105169593, LOC105169610, LOC105169670, LOC105169826, LOC105169844, LOC105169881, LOC105170040, LOC105170071, LOC105170110, LOC105170154, LOC105170167, LOC105170408, LOC105170480, LOC105170486,
LOC105170499, LOC105170565, LOC105170675, LOC105171003, LOC105171026, LOC105171030, LOC105171090, LOC105171147, LOC105171188, LOC105171255, LOC105171271, LOC105171295, LOC105171342, LOC105171465, LOC105171652, LOC105171824, LOC105172066, LOC105172296, LOC105172335, LOC105172454, LOC105172473, LOC105172489, LOC105172533, LOC105172647, LOC105172713,
LOC105172906, LOC105173086, LOC105173101, LOC105173233, LOC105173279, LOC105173289, LOC105173440, LOC105173520, LOC105173628, LOC105173638, LOC105173696, LOC105173724, LOC105173958, LOC105173970, LOC105174101, LOC105174142, LOC105174143, LOC105174165, LOC105174391, LOC105174456, LOC105174635, LOC105174833, LOC105174951, LOC105175000, LOC105175030,
LOC105175141, LOC105175602, LOC105175746, LOC105175991, LOC105176143, LOC105176150, LOC105176463, LOC105176474, LOC105176518, LOC105176653, LOC105176680, LOC105176709, LOC105176740, LOC105176772, LOC105176992, LOC105177159, LOC105177332, LOC105177387, LOC105177512, LOC105177869, LOC105177870, LOC105177875, LOC105178012, LOC105178171, LOC105178221,
LOC105178305, LOC105178307, LOC105178392, LOC105178415, LOC105178494, LOC105178519, LOC105178541, LOC105178597, LOC105178612, LOC105178619, LOC105178672, LOC105178699, LOC105178784, LOC105178834, LOC105179100, LOC105179131, LOC105179202, LOC105179361, LOC105179459, LOC105179512, LOC105179708, LOC105179992, TRNAQ-CUG, TRNAR-ACG, TRNAR-CCU,
TRNAS-AGA, TRNAY-GUA
